# Cytoskeleton in muscle cells - Anopheles merus
KEGG pathway amer04820
Organism: Anopheles merus (Eukaryotes > Animals > Insects > Diptera)
Derived from the reference map by orthology, which does not show that the pathway is active here.
Only part of this genome's gene assignments is listed here.
Class: Cellular Processes > Cell motility

## Genes
121598021: AMP deaminase [K01490; EC 3.5.4.6]
Atpalpha (121603624): sodium/potassium-transporting ATPase subunit alpha [K01539; EC 7.2.2.13]
121596722: sodium/potassium-transporting ATPase subunit beta-2-like [K01540]
121598099: sodium/potassium-transporting ATPase subunit beta-2-like [K01540]
Eno (121598051): enolase [K01689; EC 4.2.1.11]
capu (121595684): formin 2 [K02184]
Tsp (121590894): thrombospondin 2/3/4/5 [K04659]
wb (121595995): laminin, alpha 1/2 [K05637]
121587822: actin-5C [K05692]
121598616: actin-1 [K05692]
Vinc (121594512): vinculin [K05700]
mys (121590942): integrin beta 1 [K05719]
alpha-Spec (121591441): spectrin alpha, non-erythrocytic (fodrin) [K06114]
kst (121589606): spectrin beta chain, non-erythrocytic 1 isoform X1 [K06115]
beta-Spec (121598658): spectrin beta chain isoform X1 [K06115]
Dg (121594384): dystroglycan 1 [K06265]
rhea (121591784): talin [K06271]
121596360: nidogen (entactin) [K06826]
121600352: lamin Dm0 [K07611]
121587696: ankyrin-3-like isoform X1 [K09255]
Mlp60A (121598686): muscle LIM protein Mlp84B isoform X1 [K09377]
zip (121594842): myosin heavy chain 9/10/11/14 [K10352]
cpa (121591567): F-actin-capping protein subunit alpha [K10364]
cpb (121596834): F-actin-capping protein subunit beta [K10365]
tmod (121599637): tropomodulin [K10370]
Tm2 (121603459): tropomyosin 2 [K10374]
wupA (121599612): troponin I, cardiac muscle [K12044]
TpnT (121588900): troponin T, fast skeletal muscle [K12046]
121593862: delta-sarcoglycan [K12563]
Scgbeta (121590737): beta-sarcoglycan [K12566]
121593820: titin [K12567; EC 2.7.11.1]
121598503: fibulin 1/2 [K17307]
Mhc (121597749): myosin heavy chain 6/7 [K17751]
121589515: lamin-B receptor-like [K19532; EC 1.3.1.70]
121601754: lamin-B receptor-like [K19532; EC 1.3.1.70]
121594641: PDZ and LIM domain protein 5/6/7 [K19867]
Frl (121591905): formic-like protein [K23957]
form3 (121587980): inverted formin-2 [K23958]
Syn1 (121598918): beta-syntrophin [K24064]
Scgalpha (121592503): epsilon-sarcoglycan [K27061]
Tmem43 (121592538): transmembrane protein 43 [K27488]
